# Mucin type O-glycan biosynthesis - Oncorhynchus clarkii lewisi (westslope cutthroat trout)
KEGG pathway ocla00512
Organism: Oncorhynchus clarkii lewisi (westslope cutthroat trout) (Eukaryotes > Animals > Fishes > other Teleostei)
The steps and any description are KEGG's general ones. This genome's genes are matched to them by orthology.
Class: Metabolism > Glycan biosynthesis and metabolism

## Reactions
  [Protein]-L-serine + UDP-N-acetyl-D-galactosamine => Tn antigen. UDP-N-acetyl-D-galactosamine + [Protein]-L-serine <=> UDP + Tn antigen (R05907, EC 2.4.1.41). Catalysed by polypeptide N-acetylgalactosaminyltransferase: 139367008, galnt6 (139368391), 139368756, 139373736, 139373795, 139373796, galntl6 (139374127), 139374402, 139374722, 139376832, 139378563, 139379318, 139379319, galnt3 (139380181), 139380317, 139380323, 139381171, 139382463, 139382633, 139382644, 139382699, 139383418, 139383449, 139384960, galnt17 (139385869), 139387613, galnt9 (139389597), 139391911, 139392141, 139392683, 139392779, 139392810, 139392931, 139396609, 139397139, 139397171, 139397748, 139400993, 139404869, 139407794, 139408748, 139411437, 139412048, galnt14 (139415154), galnt18a (139416292), 139416861, 139419002, 139419004, 139419497, 139420220, 139421932, 139423119.
  Tn antigen => Thomsen-Friedenreich antigen. UDP-D-galactose + Tn antigen <=> UDP + Thomsen-Friedenreich antigen (R05908, EC 2.4.1.122). Catalysed by glycoprotein-N-acetylgalactosamine 3-beta-galactosyltransferase: 139368408, c1galt1lb (139371086), 139372352, 139391787, 139391788, 139416836, 139424035.
  Tn antigen => Sialyl-Tn antigen. CMP-N-acetylneuraminate + Tn antigen <=> CMP + Sialyl-Tn antigen (R05911, EC 2.4.3.3). Catalysed by alpha-N-acetylgalactosaminide alpha-2,6-sialyltransferase (sialyltransferase 7A): 139375707, 139391923.
  Thomsen-Friedenreich antigen => Sialyl T antigen. CMP-N-acetylneuraminate + Thomsen-Friedenreich antigen <=> CMP + Sialyl T antigen (R05913, EC 2.4.3.4). Catalysed by beta-galactoside alpha-2,3-sialyltransferase (sialyltransferase 4A): 139372661, 139373563, 139388446, 139392289, 139396672; beta-galactoside alpha-2,3-sialyltransferase (sialyltransferase 4B): 139371184, 139415893.
  Sialyl T antigen => (Gal)1 (GalNAc)1 (Neu5Ac)2 (Ser/Thr)1. CMP-N-acetylneuraminate + Sialyl T antigen <=> CMP + G00027 (R05914, EC 2.4.3.3, 2.4.3.7). Catalysed by N-acetylgalactosaminide alpha-2,6-sialyltransferase (sialyltransferase 7C): st6galnac3 (139387380); N-acetylgalactosaminide alpha-2,6-sialyltransferase (sialyltransferase 7D): st6galnac4 (139408430); alpha-N-acetylgalactosaminide alpha-2,6-sialyltransferase (sialyltransferase 7A): 139375707, 139391923; alpha-N-acetylgalactosaminide alpha-2,6-sialyltransferase (sialyltransferase 7B): 139375718, st6galnac (139381433), st6galnac2 (139424007).
  Thomsen-Friedenreich antigen => (Gal)1 (GalNAc)1 (Neu5Ac)1 (Ser/Thr)1. CMP-N-acetylneuraminate + Thomsen-Friedenreich antigen <=> CMP + G10794 (R12704, EC 2.4.3.3). Catalysed by alpha-N-acetylgalactosaminide alpha-2,6-sialyltransferase (sialyltransferase 7A): 139375707, 139391923; alpha-N-acetylgalactosaminide alpha-2,6-sialyltransferase (sialyltransferase 7B): 139375718, st6galnac, st6galnac2.
  Thomsen-Friedenreich antigen => (Gal)1 (GalNAc)1 (GlcNAc)1 (Ser/Thr)1. UDP-N-acetyl-D-glucosamine + Thomsen-Friedenreich antigen <=> UDP + G13153 (R12705). Catalysed by beta-1,3-N-acetylglucosaminyltransferase 3: 139415379.
  (GalNAc)1 (GlcNAc)1 (Ser/Thr)1 => (Gal)1 (GalNAc)1 (GlcNAc)1 (Ser/Thr)1. UDP-D-galactose + G00031 <=> UDP + G00032 (R07628, EC 2.4.1.-). Catalysed by beta-1,4-galactosyltransferase 5: b4galt5 (139368867).
